Organism: Pseudoprimorskyibacter insulae. Proteins placed by automatic annotation (unreviewed entries).

Sub-pathway: lipid IV(A) from (3R)-3-hydroxytetradecanoyl-[acyl-carrier-protein] and UDP-N-acetyl-alpha-D-glucosamine
Step 1 of 6: acyl-[acyl-carrier-protein]--UDP-N-acetylglucosamine O-acyltransferase (EC 2.3.1.129). Genes: lpxA (PRI8871_02169, A0A2R8AWX5)
  a (3R)-hydroxyacyl-[ACP] + UDP-N-acetyl-alpha-D-glucosamine = a UDP-3-O-[(3R)-3-hydroxyacyl]-N-acetyl-alpha-D-glucosamine + holo-[ACP] [RHEA:67812]
Step 2 of 6: UDP-3-O-acyl-N-acetylglucosamine deacetylase (EC 3.5.1.108). Genes: lpxC (PRI8871_02427, A0A2R8AXD8)
  a UDP-3-O-[(3R)-3-hydroxyacyl]-N-acetyl-alpha-D-glucosamine + H2O = a UDP-3-O-[(3R)-3-hydroxyacyl]-alpha-D-glucosamine + acetate [RHEA:67816]
Step 6 of 6: tetraacyldisaccharide 4'-kinase (EC 2.7.1.130). Genes: lpxK (PRI8871_01592, A0A2R8AV68)
  a lipid A disaccharide + ATP = a lipid IVA + ADP + H(+) [RHEA:67840]

Pathway: lipid IV(A) biosynthesis (glycolipid biosynthesis) in Pseudoprimorskyibacter insulae.
